# Lipoic acid metabolism - Kangiella sediminilitoris
KEGG pathway ksd00785
Organism: Kangiella sediminilitoris (Prokaryotes > Bacteria > other Gammaproteobacteria > Kangiella)
The steps and any description are KEGG's general ones. This genome's genes are matched to them by orthology.
Class: Metabolism > Metabolism of cofactors and vitamins

## Pyruvate oxidation, pyruvate => acetyl-CoA (module M00307, complete in this genome)
Step 1: Pyruvate + Thiamin diphosphate => 2-(alpha-Hydroxyethyl)thiamine diphosphate. Pyruvate + Thiamin diphosphate <=> 2-(alpha-Hydroxyethyl)thiamine diphosphate + CO2 (R00014, EC 1.2.4.1). Catalysed by pyruvate dehydrogenase E1 component: KS2013_1734.
Step 2: 2-(alpha-Hydroxyethyl)thiamine diphosphate + Enzyme N6-(lipoyl)lysine <=> [Dihydrolipoyllysine-residue acetyltransferase] S-acetyldihydrolipoyllysine + Thiamin diphosphate (R03270, EC 1.2.4.1). Catalysed by pyruvate dehydrogenase E1 component: KS2013_1734.
Step 3: [Dihydrolipoyllysine-residue acetyltransferase] S-acetyldihydrolipoyllysine => Acetyl-CoA + Enzyme N6-(dihydrolipoyl)lysine. Acetyl-CoA + Enzyme N6-(dihydrolipoyl)lysine <=> CoA + [Dihydrolipoyllysine-residue acetyltransferase] S-acetyldihydrolipoyllysine (R02569, EC 2.3.1.12). Catalysed by pyruvate dehydrogenase E2 component (dihydrolipoyllysine-residue acetyltransferase): KS2013_1733.
  Alternative to steps 1-3: Pyruvate => Acetyl-CoA. Pyruvate + CoA + NAD+ <=> Acetyl-CoA + CO2 + NADH + H+ (R00209, EC 1.2.1.104). Catalysed by pyruvate dehydrogenase E1 component: KS2013_1734; dihydrolipoyl dehydrogenase: KS2013_1732; pyruvate dehydrogenase E2 component (dihydrolipoyllysine-residue acetyltransferase): KS2013_1733.
Step 4: Enzyme N6-(dihydrolipoyl)lysine <=> Enzyme N6-(lipoyl)lysine. Enzyme N6-(dihydrolipoyl)lysine + NAD+ <=> Enzyme N6-(lipoyl)lysine + NADH + H+ (R07618, EC 1.8.1.4). Catalysed by dihydrolipoyl dehydrogenase: KS2013_1732.

## Lipoic acid biosynthesis, plants and bacteria, octanoyl-ACP => dihydrolipoyl-E2/H (module M00881, complete in this genome)
Step 1: Octanoyl-[acp] => [Lipoyl-carrier protein E2]-N6-octanoyl-L-lysine. Octanoyl-[acp] + Lipoyl-carrier protein E2 <=> [Lipoyl-carrier protein E2]-N6-octanoyl-L-lysine + Acyl-carrier protein (R12427, EC 2.3.1.181). Catalysed by lipoyl(octanoyl) transferase: KS2013_2071.
Step 2: [Lipoyl-carrier protein E2]-N6-octanoyl-L-lysine => Enzyme N6-(dihydrolipoyl)lysine. [Lipoyl-carrier protein E2]-N6-octanoyl-L-lysine + [Fe-S] cluster scaffold protein carrying a [4Fe-4S]2+ cluster + 2 S-Adenosyl-L-methionine + 2 Reduced [2Fe-2S] ferredoxin + 8 H+ <=> Enzyme N6-(dihydrolipoyl)lysine + [Fe-S] cluster scaffold protein + 2 Hydrogen sulfide + 4 Fe2+ + 2 L-Methionine + 2 5'-Deoxyadenosine + 2 Oxidized [2Fe-2S] ferredoxin (R12423, EC 2.8.1.8). Catalysed by lipoyl synthase: KS2013_2070.
Step 3: From the substrate of step 1: Octanoyl-[acp] => [Glycine cleavage system H]-N6-octanoyl-L-lysine. Octanoyl-[acp] + Glycine cleavage system H <=> [Glycine cleavage system H]-N6-octanoyl-L-lysine + Acyl-carrier protein (R12428, EC 2.3.1.181). Catalysed by lipoyl(octanoyl) transferase: KS2013_2071.
Step 4: [Glycine cleavage system H]-N6-octanoyl-L-lysine => Dihydrolipoylprotein. [Glycine cleavage system H]-N6-octanoyl-L-lysine + [Fe-S] cluster scaffold protein carrying a [4Fe-4S]2+ cluster + 2 S-Adenosyl-L-methionine + 2 Reduced [2Fe-2S] ferredoxin + 8 H+ <=> Dihydrolipoylprotein + [Fe-S] cluster scaffold protein + 2 Hydrogen sulfide + 4 Fe2+ + 2 L-Methionine + 2 5'-Deoxyadenosine + 2 Oxidized [2Fe-2S] ferredoxin (R12424, EC 2.8.1.8). Catalysed by lipoyl synthase: KS2013_2070.

## Glycine cleavage system (module M00621, complete in this genome)
Step 1: Glycine + Lipoylprotein <=> [Protein]-S8-aminomethyldihydrolipoyllysine + CO2 (R03425, EC 1.4.4.2). Catalysed by glycine cleavage system P protein (glycine dehydrogenase): KS2013_161.
Step 2: [Protein]-S8-aminomethyldihydrolipoyllysine + Tetrahydrofolate <=> Dihydrolipoylprotein + 5,10-Methylenetetrahydrofolate + Ammonia (R04125, EC 2.1.2.10). Catalysed by glycine cleavage system T protein (aminomethyltransferase): KS2013_159.
Step 3: Dihydrolipoylprotein <=> Lipoylprotein. Dihydrolipoylprotein + NAD+ <=> Lipoylprotein + NADH + H+ (R03815, EC 1.8.1.4). Catalysed by dihydrolipoyl dehydrogenase: KS2013_1732.
Step 4: From the substrate of step 2: Glycine + Tetrahydrofolate => Ammonia + 5,10-Methylenetetrahydrofolate. Glycine + Tetrahydrofolate + NAD+ <=> 5,10-Methylenetetrahydrofolate + Ammonia + CO2 + NADH + H+ (R01221, EC 1.4.1.27). Catalysed by glycine cleavage system P protein (glycine dehydrogenase): KS2013_161; dihydrolipoyl dehydrogenase: KS2013_1732; glycine cleavage system T protein (aminomethyltransferase): KS2013_159; glycine cleavage system H protein: KS2013_160.

## Further reactions
  Links Enzyme N6-(dihydrolipoyl)lysine + 2-Methylpropanoyl-CoA and [Dihydrolipoyllysine-residue (2-methylpropanoyl)transferase] S-(2-methylpropanoyl)dihydrolipoyllysine. 2-Methylpropanoyl-CoA + Enzyme N6-(dihydrolipoyl)lysine <=> CoA + [Dihydrolipoyllysine-residue (2-methylpropanoyl)transferase] S-(2-methylpropanoyl)dihydrolipoyllysine (R02662, EC 2.3.1.168). Catalysed by 2-oxoisovalerate dehydrogenase E2 component (dihydrolipoyl transacylase): KS2013_994.
  Links Enzyme N6-(dihydrolipoyl)lysine + (S)-2-Methylbutanoyl-CoA and [Dihydrolipoyllysine-residue (2-methylpropanoyl)transferase] S-(2-methylbutanoyl)dihydrolipoyllysine. (S)-2-Methylbutanoyl-CoA + Enzyme N6-(dihydrolipoyl)lysine <=> CoA + [Dihydrolipoyllysine-residue (2-methylpropanoyl)transferase] S-(2-methylbutanoyl)dihydrolipoyllysine (R03174, EC 2.3.1.168). Catalysed by 2-oxoisovalerate dehydrogenase E2 component (dihydrolipoyl transacylase): KS2013_994.
  Links Enzyme N6-(dihydrolipoyl)lysine + 3-Methylbutanoyl-CoA and [Dihydrolipoyllysine-residue (2-methylpropanoyl)transferase] S-(3-methylbutanoyl)dihydrolipoyllysine. 3-Methylbutanoyl-CoA + Enzyme N6-(dihydrolipoyl)lysine <=> CoA + [Dihydrolipoyllysine-residue (2-methylpropanoyl)transferase] S-(3-methylbutanoyl)dihydrolipoyllysine (R04097, EC 2.3.1.168). Catalysed by 2-oxoisovalerate dehydrogenase E2 component (dihydrolipoyl transacylase): KS2013_994.
  2-Oxoglutarate + Thiamin diphosphate => 3-Carboxy-1-hydroxypropyl-ThPP. 2-Oxoglutarate + Thiamin diphosphate <=> 3-Carboxy-1-hydroxypropyl-ThPP + CO2 (R00621, EC 1.2.4.2). Catalysed by 2-oxoglutarate dehydrogenase E1 component: KS2013_946.
  3-Carboxy-1-hydroxypropyl-ThPP + Enzyme N6-(lipoyl)lysine <=> [Dihydrolipoyllysine-residue succinyltransferase] S-succinyldihydrolipoyllysine + Thiamin diphosphate (R03316, EC 1.2.4.2). Catalysed by 2-oxoglutarate dehydrogenase E1 component: KS2013_946.
  Links Thiamin diphosphate + 3-Methyl-2-oxobutanoic acid and 2-Methyl-1-hydroxypropyl-ThPP. 3-Methyl-2-oxobutanoic acid + Thiamin diphosphate <=> 2-Methyl-1-hydroxypropyl-ThPP + CO2 (R07599, EC 1.2.4.4). Catalysed by 2-oxoisovalerate dehydrogenase E1 component subunit alpha: KS2013_996; 2-oxoisovalerate dehydrogenase E1 component subunit beta: KS2013_995; 2-oxoisovalerate dehydrogenase E1 component: KS2013_719.
  Links 2-Methyl-1-hydroxypropyl-ThPP + Enzyme N6-(lipoyl)lysine and Thiamin diphosphate + [Dihydrolipoyllysine-residue (2-methylpropanoyl)transferase] S-(2-methylpropanoyl)dihydrolipoyllysine. 2-Methyl-1-hydroxypropyl-ThPP + Enzyme N6-(lipoyl)lysine <=> [Dihydrolipoyllysine-residue (2-methylpropanoyl)transferase] S-(2-methylpropanoyl)dihydrolipoyllysine + Thiamin diphosphate (R07600, EC 1.2.4.4). Catalysed by 2-oxoisovalerate dehydrogenase E1 component subunit alpha: KS2013_996; 2-oxoisovalerate dehydrogenase E1 component subunit beta: KS2013_995; 2-oxoisovalerate dehydrogenase E1 component: KS2013_719.
  Links Thiamin diphosphate + 4-Methyl-2-oxopentanoate and 3-Methyl-1-hydroxybutyl-ThPP. 4-Methyl-2-oxopentanoate + Thiamin diphosphate <=> 3-Methyl-1-hydroxybutyl-ThPP + CO2 (R07601, EC 1.2.4.4). Catalysed by 2-oxoisovalerate dehydrogenase E1 component subunit alpha: KS2013_996; 2-oxoisovalerate dehydrogenase E1 component subunit beta: KS2013_995; 2-oxoisovalerate dehydrogenase E1 component: KS2013_719.
  Links 3-Methyl-1-hydroxybutyl-ThPP + Enzyme N6-(lipoyl)lysine and Thiamin diphosphate + [Dihydrolipoyllysine-residue (2-methylpropanoyl)transferase] S-(3-methylbutanoyl)dihydrolipoyllysine. 3-Methyl-1-hydroxybutyl-ThPP + Enzyme N6-(lipoyl)lysine <=> [Dihydrolipoyllysine-residue (2-methylpropanoyl)transferase] S-(3-methylbutanoyl)dihydrolipoyllysine + Thiamin diphosphate (R07602, EC 1.2.4.4). Catalysed by 2-oxoisovalerate dehydrogenase E1 component subunit alpha: KS2013_996; 2-oxoisovalerate dehydrogenase E1 component subunit beta: KS2013_995; 2-oxoisovalerate dehydrogenase E1 component: KS2013_719.
  Links Thiamin diphosphate + (S)-3-Methyl-2-oxopentanoic acid and 2-Methyl-1-hydroxybutyl-ThPP. (S)-3-Methyl-2-oxopentanoic acid + Thiamin diphosphate <=> 2-Methyl-1-hydroxybutyl-ThPP + CO2 (R07603, EC 1.2.4.4). Catalysed by 2-oxoisovalerate dehydrogenase E1 component subunit alpha: KS2013_996; 2-oxoisovalerate dehydrogenase E1 component subunit beta: KS2013_995; 2-oxoisovalerate dehydrogenase E1 component: KS2013_719.
  Links 2-Methyl-1-hydroxybutyl-ThPP + Enzyme N6-(lipoyl)lysine and Thiamin diphosphate + [Dihydrolipoyllysine-residue (2-methylpropanoyl)transferase] S-(2-methylbutanoyl)dihydrolipoyllysine. 2-Methyl-1-hydroxybutyl-ThPP + Enzyme N6-(lipoyl)lysine <=> [Dihydrolipoyllysine-residue (2-methylpropanoyl)transferase] S-(2-methylbutanoyl)dihydrolipoyllysine + Thiamin diphosphate (R07604, EC 1.2.4.4). Catalysed by 2-oxoisovalerate dehydrogenase E1 component subunit alpha: KS2013_996; 2-oxoisovalerate dehydrogenase E1 component subunit beta: KS2013_995; 2-oxoisovalerate dehydrogenase E1 component: KS2013_719.
  [Dihydrolipoyllysine-residue succinyltransferase] S-glutaryldihydrolipoyllysine => Enzyme N6-(dihydrolipoyl)lysine + Glutaryl-CoA. Glutaryl-CoA + Enzyme N6-(dihydrolipoyl)lysine <=> CoA + [Dihydrolipoyllysine-residue succinyltransferase] S-glutaryldihydrolipoyllysine (R02571, EC 2.3.1.61). Catalysed by 2-oxoglutarate dehydrogenase E2 component (dihydrolipoamide succinyltransferase): KS2013_947.
  [Dihydrolipoyllysine-residue succinyltransferase] S-succinyldihydrolipoyllysine => Succinyl-CoA + Enzyme N6-(dihydrolipoyl)lysine. Succinyl-CoA + Enzyme N6-(dihydrolipoyl)lysine <=> CoA + [Dihydrolipoyllysine-residue succinyltransferase] S-succinyldihydrolipoyllysine (R02570, EC 2.3.1.61). Catalysed by 2-oxoglutarate dehydrogenase E2 component (dihydrolipoamide succinyltransferase): KS2013_947.

## Modules complete in this genome
  Glycine cleavage system (M00621)
  Pyruvate oxidation, pyruvate => acetyl-CoA (M00307)
  Lipoic acid biosynthesis, plants and bacteria, octanoyl-ACP => dihydrolipoyl-E2/H (M00881)
